Urea cycle in Paeniclostridium sordellii UMC4404
Subsystem of AGORA2 Paeniclostridium sordellii UMC4404, a genome-scale metabolic model of Paeniclostridium sordellii UMC4404, version 2.01. It holds 4 reactions and 3 genes.
Reactions are grouped by the subsystem they have in other AGORA2 strains.

- L-arginine + H2O -> Ornithine + Urea in the cytoplasm. Arginase (EC 3.5.3.1), encoded by Paeniclostridium_sordellii_UMC4404__.RAST.CDS.157. Rhea 20572; KEGG R00551; MetaNetX MNXR95945.
- Carbamoyl phosphate + Ornithine <-> L-citrulline + H+ + phosphate in the cytoplasm. ornithine carbamoyltransferase (EC 2.1.3.3), encoded by Paeniclostridium_sordellii_UMC4404__.RAST.CDS.453. MetaNetX MNXR51003.
- L-Glutamate 5-semialdehyde -> 1-Pyrroline-5-carboxylate + H2O + H+ in the cytoplasm. L-Glutamate 5-Semialdehyde Dehydratase (Spontaneous), no gene assigned. Rhea 28237; KEGG R03314; MetaNetX MNXR99897.
- S-Adenosylmethioninamine + Putrescine -> 5-Methylthioadenosine + H+ + Spermidine in the cytoplasm. Spermidine Synthase (EC 2.5.1.16), encoded by Paeniclostridium_sordellii_UMC4404__.RAST.CDS.462. KEGG R01920; MetaNetX MNXR95860.